CTP biosynthesis via de novo pathway in Candidatus Liberibacter africanus PTSAPSY

Class: Pyrimidine metabolism. Proteins placed by automatic annotation (unreviewed entries).

Sub-pathway: UDP from UMP (UMPK route)
Step 1 of 1: UMP kinase (EC 2.7.4.22). Genes: pyrH (G293_02430, A0A0G3I6I8)
  UMP + ATP = UDP + ADP [RHEA:24400]

Sub-pathway: CTP from UDP
Step 2 of 2: CTP synthase (glutamine hydrolyzing) (EC 6.3.4.2). Genes: pyrG (G293_00360, A0A0G3I7M4)
  UTP + L-glutamine + ATP + H2O = CTP + L-glutamate + ADP + phosphate + 2 H(+) [RHEA:26426]
  L-glutamine + H2O = L-glutamate + NH4(+) [RHEA:15889]
  UTP + NH4(+) + ATP = CTP + ADP + phosphate + 2 H(+) [RHEA:16597]
